Organism: Trochodendron aralioides
Source: MapMan bin assignment (PLAZA 5.0)

Adapter protein (3):
TAR383G0213, TAR383G0572, TAR383G0603

MapMan bin: Vesicle trafficking > endocytic trafficking > clathrin-independent machinery
Identifier: 22.4.5
Parent bin: Vesicle trafficking > endocytic trafficking
Child terms with annotated genes: Vesicle trafficking > endocytic trafficking > clathrin-independent machinery > adapter protein (Flotillin) (3)
